Lysine biosynthesis - Neisseria macacae
KEGG pathway nmb00300
Organism: Neisseria macacae (Prokaryotes > Bacteria > Betaproteobacteria > Neisseria)
Derived from the reference map by orthology, which does not show that the pathway is active here.
Only part of this genome's gene assignments is listed here.
Class: Metabolism > Amino acid metabolism

[Lysine biosynthesis, succinyl-DAP pathway, aspartate => lysine (module M00016, complete in this genome)]
1) L-Aspartate => 4-Phospho-L-aspartate. ATP + L-Aspartate <=> ADP + 4-Phospho-L-aspartate (R00480, EC 2.7.2.4). Catalysed by aspartate kinase: MON40_09780.
2) 4-Phospho-L-aspartate => L-Aspartate 4-semialdehyde. L-Aspartate 4-semialdehyde + Orthophosphate + NADP+ <=> 4-Phospho-L-aspartate + NADPH + H+ (R02291, EC 1.2.1.11). Catalysed by aspartate-semialdehyde dehydrogenase: asd (MON40_10980).
3) L-Aspartate 4-semialdehyde => (2S,4S)-4-Hydroxy-2,3,4,5-tetrahydrodipicolinate. L-Aspartate 4-semialdehyde + Pyruvate <=> (2S,4S)-4-Hydroxy-2,3,4,5-tetrahydrodipicolinate + H2O (R10147, EC 4.3.3.7). Catalysed by 4-hydroxy-tetrahydrodipicolinate synthase: dapA (MON40_08720).
4) (2S,4S)-4-Hydroxy-2,3,4,5-tetrahydrodipicolinate => 2,3,4,5-Tetrahydrodipicolinate. 2,3,4,5-Tetrahydrodipicolinate + NAD+ + H2O <=> (2S,4S)-4-Hydroxy-2,3,4,5-tetrahydrodipicolinate + NADH + H+ (R04198, EC 1.17.1.8). Catalysed by 4-hydroxy-tetrahydrodipicolinate reductase: dapB (MON40_02195). Alternatively: 2,3,4,5-Tetrahydrodipicolinate + NADP+ + H2O <=> (2S,4S)-4-Hydroxy-2,3,4,5-tetrahydrodipicolinate + NADPH + H+ (R04199, EC 1.17.1.8). Catalysed by 4-hydroxy-tetrahydrodipicolinate reductase: dapB.
5) 2,3,4,5-Tetrahydrodipicolinate => N-Succinyl-2-L-amino-6-oxoheptanedioate. Succinyl-CoA + 2,3,4,5-Tetrahydrodipicolinate + H2O <=> CoA + N-Succinyl-2-L-amino-6-oxoheptanedioate (R04365, EC 2.3.1.117). Catalysed by 2,3,4,5-tetrahydropyridine-2,6-dicarboxylate N-succinyltransferase: dapD (MON40_10995).
6) N-Succinyl-2-L-amino-6-oxoheptanedioate <=> N-Succinyl-LL-2,6-diaminoheptanedioate. N-Succinyl-LL-2,6-diaminoheptanedioate + 2-Oxoglutarate <=> N-Succinyl-2-L-amino-6-oxoheptanedioate + L-Glutamate (R04475, EC 2.6.1.17). Catalysed by acetylornithine/N-succinyldiaminopimelate aminotransferase: MON40_06330; N-succinyldiaminopimelate aminotransferase: dapC (MON40_06905).
7) N-Succinyl-LL-2,6-diaminoheptanedioate => LL-2,6-Diaminoheptanedioate. N-Succinyl-LL-2,6-diaminoheptanedioate + H2O <=> Succinate + LL-2,6-Diaminoheptanedioate (R02734, EC 3.5.1.18). Catalysed by succinyl-diaminopimelate desuccinylase: dapE (MON40_02840).
8) LL-2,6-Diaminoheptanedioate <=> meso-2,6-Diaminoheptanedioate (R02735, EC 5.1.1.7). Catalysed by diaminopimelate epimerase: dapF (MON40_04995).
9) meso-2,6-Diaminoheptanedioate => L-Lysine. meso-2,6-Diaminoheptanedioate <=> L-Lysine + CO2 (R00451, EC 4.1.1.20). Catalysed by diaminopimelate decarboxylase: lysA (MON40_00015).

[Further reactions]
meso-2,6-Diaminoheptanedioate => UDP-N-acetylmuramoyl-L-alanyl-gamma-D-glutamyl-meso-2,6-diaminopimelate. ATP + UDP-N-acetylmuramoyl-L-alanyl-D-glutamate + meso-2,6-Diaminoheptanedioate <=> ADP + Orthophosphate + UDP-N-acetylmuramoyl-L-alanyl-gamma-D-glutamyl-meso-2,6-diaminopimelate (R02788, EC 6.3.2.13). Catalysed by UDP-N-acetylmuramoyl-L-alanyl-D-glutamate--2,6-diaminopimelate ligase: MON40_11750.
UDP-N-acetylmuramoyl-L-alanyl-gamma-D-glutamyl-meso-2,6-diaminopimelate => UDP-N-acetylmuramoyl-L-alanyl-D-glutamyl-6-carboxy-L-lysyl-D-alanyl-D-alanine. ATP + UDP-N-acetylmuramoyl-L-alanyl-gamma-D-glutamyl-meso-2,6-diaminopimelate + D-Alanyl-D-alanine <=> ADP + Orthophosphate + UDP-N-acetylmuramoyl-L-alanyl-D-glutamyl-6-carboxy-L-lysyl-D-alanyl-D-alanine (R04617, EC 6.3.2.10). Catalysed by UDP-N-acetylmuramoyl-tripeptide--D-alanyl-D-alanine ligase: MON40_11730.
L-Homoserine <=> L-Aspartate 4-semialdehyde. L-Homoserine + NAD+ <=> L-Aspartate 4-semialdehyde + NADH + H+ (R01773, EC 1.1.1.3). Catalysed by homoserine dehydrogenase: MON40_05560.
L-Homoserine <=> L-Aspartate 4-semialdehyde. L-Homoserine + NADP+ <=> L-Aspartate 4-semialdehyde + NADPH + H+ (R01775, EC 1.1.1.3). Catalysed by homoserine dehydrogenase: MON40_05560.

[Modules complete in this genome]
Lysine biosynthesis, succinyl-DAP pathway, aspartate => lysine (M00016)
